# Protein modification > cysteine disulfide formation > endoplasmic reticulum > protein disulfide isomerase (PDI-A)

Organism: Allium sativum
Source: MapMan bin assignment (PLAZA 5.0)

Genes assigned to this bin (4):
Asa4G00440, Asa4G01221, Asa6G05034, Asa7G00971

Identifier: 18.12.1.5
Parent bin: Protein modification > cysteine disulfide formation > endoplasmic reticulum
